Biosynthesis of unsaturated fatty acids - Catenovulum adriaticum
KEGG pathway catt01040
Organism: Catenovulum adriaticum (Prokaryotes > Bacteria > other Gammaproteobacteria > Catenovulum)
Projected from a reference pathway through KEGG orthologs, so not all of it need apply to this organism.
Class: Metabolism > Lipid metabolism

## Reactions
Palmitoyl-CoA => Hexadecanoic acid. Palmitoyl-CoA + H2O <=> CoA + Hexadecanoic acid (R01274, EC 3.1.2.2, 3.1.2.20, 3.1.2.-). Catalysed by acyl-CoA thioesterase I: OLW01_08535; acyl-CoA thioesterase II: tesB (OLW01_12770); acyl-CoA thioesterase: OLW01_03715.
Stearoyl-CoA => Oleoyl-CoA. Stearoyl-CoA + 2 Ferrocytochrome b5 + Oxygen + 2 H+ <=> Oleoyl-CoA + 2 Ferricytochrome b5 + 2 H2O (R02222, EC 1.14.19.1). Catalysed by stearoyl-CoA desaturase (Delta-9 desaturase): OLW01_12545.
Palmitoyl-CoA => Palmitoleoyl-CoA. Palmitoyl-CoA + 2 Ferrocytochrome b5 + Oxygen + 2 H+ <=> Palmitoleoyl-CoA + 2 Ferricytochrome b5 + 2 H2O (R12173, EC 1.14.19.1). Catalysed by stearoyl-CoA desaturase (Delta-9 desaturase): OLW01_12545.
